Alpha-ribazole biosynthesis in Marinobacter daqiaonensis

Class: Nucleoside biosynthesis. Proteins placed by automatic annotation (unreviewed entries).

Sub-pathway: alpha-ribazole from 5,6-dimethylbenzimidazole
Step 1 of 2: nicotinate-nucleotide--dimethylbenzimidazole phosphoribosyltransferase (EC 2.4.2.21). Genes: cobT (SAMN05216203_3082, A0A1I6JNF5)
  5,6-dimethylbenzimidazole + nicotinate beta-D-ribonucleotide = alpha-ribazole 5'-phosphate + nicotinate + H(+) [RHEA:11196]
